One subsystem of EMBL GEMs Neomicrococcus aestuarii B18, a genome-scale metabolic model of Neomicrococcus aestuarii B18: 3 reactions and 3 genes.
The model file names no subsystems; reactions are grouped by the subsystem or pathway that their identifiers have in BiGG, VMH, KEGG or MetaCyc, so a group may be only a fragment of its pathway.

1. Acetyl CoA C acyltransferase  decanoyl CoA, EC 2.3.1.16
   Acetyl-CoA + Decanoyl CoA ⇌ 3-Oxododecanoyl-CoA + CoA  (cytosol)

2. Acyl CoA dehydrogenase  decanoyl CoA, EC 1.1.1, 1.3.99.3
   NAD+ + Decanoyl CoA ⇌ Trans-Dec-2-enoyl-CoA + H+ + NADH  (cytosol)
   Genes: WP_071894035.1

3. B-ketoacyl synthetase (n-C14:0), EC 2.3.1.41
   Acetyl-CoA + 17 H+ + 6 Malonyl-CoA + 12 NADPH → 6 CO2 + 7 CoA + 5 H2O + 12 NADP+ + Tetradecanoate (n-C14:0)  (cytosol)
   Genes: WP_071893428.1 and WP_071893448.1

Genes: WP_071894035.1, WP_071893428.1, WP_071893448.1

Subsystem: Lipids